One subsystem of EMBL GEMs Corynebacterium humireducens NBRC 106098 DSM 45392, a genome-scale metabolic model of Corynebacterium humireducens NBRC 106098 DSM 45392: 4 reactions and 7 genes.
The model file names no subsystems; reactions are grouped by the subsystem or pathway that their identifiers have in BiGG, VMH, KEGG or MetaCyc, so a group may be only a fragment of its pathway.

reaction | equation | compartment | EC | gene rule | PMID
Isobutyryl-CoA mutase | Butanoyl-CoA <=> Isobutyryl-CoA | cytosol | 5.4.99.13 | - | -
Inositol 2-dehydrogenase | Myo-Inositol + NAD+ => H+ + NADH + 2-Inosose | cytosol | 1.1.1.18 | WP_040085684.1 | -
3-oxoacid CoA-transferase (Succinyl-CoA: acetoacetate) | Acetoacetate + Succinyl-CoA => Acetoacetyl-CoA + Succinate | cytosol | 2.8.3.5 | WP_040085286.1 or (WP_040085284.1 and WP_040085286.1) or (WP_040085286.1 and WP_040086516.1) | -
Fumarate reductase / succinate dehydrogenase (irreversible) (periplasmic, membrane potential dissipating) | Menaquinone 8 [cytosol] + Succinate [cytosol] + 2 H+ [periplasm] => Fumarate [cytosol] + 2 H+ [cytosol] + Menaquinol 8 [cytosol] | several | - | WP_040084739.1 and WP_040084741.1 and WP_040084743.1 | -

Subsystem: Central Metabolism